# Nicotinate and nicotinamide metabolism - Barnesiella viscericola
KEGG pathway bvs00760
Organism: Barnesiella viscericola (Prokaryotes > Bacteria > Bacteroidota > Barnesiella)
Genes are placed on KEGG's reference pathway by orthology. The organism may not use every step.
Only part of this genome's gene assignments is listed here.
Class: Metabolism > Metabolism of cofactors and vitamins

## NAD biosynthesis, aspartate => quinolinate => NAD (module M00115, complete in this genome)
(1) L-Aspartate => Iminoaspartate. L-Aspartate + Oxygen <=> Iminoaspartate + Hydrogen peroxide (R00481, EC 1.4.3.16). Catalysed by L-aspartate oxidase: BARVI_07515.
(2) Iminoaspartate => Quinolinate. Quinolinate + 2 H2O + Orthophosphate <=> Iminoaspartate + Glycerone phosphate (R04292, EC 2.5.1.72). Catalysed by quinolinate synthase: BARVI_07620.
(3) Quinolinate => Nicotinate D-ribonucleotide. Nicotinate D-ribonucleotide + Diphosphate + CO2 <=> Quinolinate + 5-Phospho-alpha-D-ribose 1-diphosphate (R03348, EC 2.4.2.19). Catalysed by nicotinate-nucleotide pyrophosphorylase (carboxylating): BARVI_01020.
(4) Nicotinate D-ribonucleotide <=> Deamino-NAD+. ATP + Nicotinate D-ribonucleotide <=> Diphosphate + Deamino-NAD+ (R03005, EC 2.7.7.18). Catalysed by nicotinate-nucleotide adenylyltransferase: BARVI_00220.
(5) Deamino-NAD+ => NAD+. ATP + Deamino-NAD+ + L-Glutamine + H2O <=> AMP + Diphosphate + NAD+ + L-Glutamate (R00257, EC 6.3.5.1). Catalysed by NAD+ synthase (glutamine-hydrolysing): BARVI_12720.

## Further reactions
  Nicotinate D-ribonucleotide => Nicotinate D-ribonucleoside. Nicotinate D-ribonucleotide + H2O <=> Nicotinate D-ribonucleoside + Orthophosphate (R03346, EC 3.1.3.5). Catalysed by 5'-nucleotidase: BARVI_09655; 5'/3'-nucleotidase: BARVI_09400.
  Nicotinate D-ribonucleoside <=> Nicotinate. Nicotinate D-ribonucleoside + Orthophosphate <=> Nicotinate + alpha-D-Ribose 1-phosphate + H+ (R02295, EC 2.4.2.1). Catalysed by purine-nucleoside phosphorylase: BARVI_04055.
  Nicotinamide D-ribonucleotide <=> NAD+. ATP + Nicotinamide D-ribonucleotide <=> Diphosphate + NAD+ (R00137, EC 2.7.7.18). Catalysed by nicotinate-nucleotide adenylyltransferase: BARVI_00220.
  NAD+ => NADP+. ATP + NAD+ <=> ADP + NADP+ (R00104, EC 2.7.1.23). Catalysed by NAD+ kinase: BARVI_09160.
  NAD+ => Nicotinamide. NAD+ + Histone N6-acetyl-L-lysine + H2O <=> Nicotinamide + Histone-L-lysine + O-Acetyl-ADP-ribose + H+ (R10633, EC 2.3.1.286). Catalysed by NAD-dependent protein deacetylase/lipoamidase: BARVI_07300.
  NAD+ => Nicotinamide. NAD+ + Protein N6-acetyl-L-lysine + H2O <=> Nicotinamide + Protein lysine + O-Acetyl-ADP-ribose + H+ (R10634, EC 2.3.1.286). Catalysed by NAD-dependent protein deacetylase/lipoamidase: BARVI_07300.
  Nicotinamide D-ribonucleotide => Nicotinamide-beta-riboside. Nicotinamide D-ribonucleotide + H2O <=> Nicotinamide-beta-riboside + Orthophosphate (R02323, EC 3.1.3.5). Catalysed by 5'-nucleotidase: BARVI_09655; 5'/3'-nucleotidase: BARVI_09400.
  Nicotinamide-beta-riboside <=> Nicotinamide. Nicotinamide-beta-riboside + Orthophosphate <=> Nicotinamide + alpha-D-Ribose 1-phosphate (R02294, EC 2.4.2.1). Catalysed by purine-nucleoside phosphorylase: BARVI_04055.

## Modules complete in this genome
  NAD biosynthesis, aspartate => quinolinate => NAD (M00115)
